MapMan bin: Amino acid metabolism > aspartate group amino acid biosynthesis > aspartate-derived amino acids > methionine > S-methylmethionine cycle > homocysteine S-methyltransferase
Species: Oryza sativa Japonica Group
Database: MapMan bin assignment (MapMan store resource 541)
Identifier: 4.2.2.6.3.1
Parent bin: Amino acid metabolism > aspartate group amino acid biosynthesis > aspartate-derived amino acids > methionine > S-methylmethionine cycle

Genes assigned to this bin (4):
- LOC4324713 (homocysteine S-methyltransferase 4)
- LOC4348656 (homocysteine S-methyltransferase 2)
- LOC4332095 (homocysteine S-methyltransferase 1)
- LOC4352747 (homocysteine S-methyltransferase 2)
